One subsystem of Lelliottia_amnigena_S30_bc30__testmultiplegenomes_RAST_fbamodel_SEED_model (TheMEMOLab/SalmonMicrobialGenomeAtlas_SMGA), a genome-scale metabolic model of Lelliottia amnigena: 10 reactions and 22 genes.
The model file names no subsystems; reactions are grouped by the subsystem or pathway that their identifiers have in BiGG, VMH, KEGG or MetaCyc, so a group may be only a fragment of its pathway.

- Isocitrate -> Succinate + Glyoxalate in the cytosol_0. isocitrate glyoxylate lyase succinate forming (EC 4.1.3.1), encoded by Lelliottia_amnigena_S30_bc30__testmultiplegenomes.RAST.CDS.1878.
- NADH + Glyoxalate + H+ -> NAD + Glycolate in the cytosol_0. Glycolate:NAD+ oxidoreductase (EC 1.1.1.26, 1.1.1.29, 1.1.99.14), encoded by Lelliottia_amnigena_S30_bc30__testmultiplegenomes.RAST.CDS.550.
- 4-Hydroxy-2-oxoglutarate <-> Pyruvate + Glyoxalate in the cytosol_0. 4 hydroxy 2 oxoglutarate glyoxylate lyase pyruvate forming (EC 4.1.3.16, 4.1.3.42), encoded by Lelliottia_amnigena_S30_bc30__testmultiplegenomes.RAST.CDS.4121 and Lelliottia_amnigena_S30_bc30__testmultiplegenomes.RAST.CDS.4121.
- 2 H2O + O2 -> 2 H2O2 in the cytosol_0. hydrogen-peroxide:hydrogen-peroxide oxidoreductase (EC 1.11.1.21, 1.11.1.6), encoded by Lelliottia_amnigena_S30_bc30__testmultiplegenomes.RAST.CDS.2273 or Lelliottia_amnigena_S30_bc30__testmultiplegenomes.RAST.CDS.362.
- NAD + Glycerate <-> NADH + H+ + Tartronate semialdehyde in the cytosol_0. Glycerate NAD plus oxidoreductase (EC 1.1.1.60), encoded by Lelliottia_amnigena_S30_bc30__testmultiplegenomes.RAST.CDS.2793.
- NADP + Glycerate <-> NADPH + H+ + Tartronate semialdehyde in the cytosol_0. Glycerate NADP plus oxidoreductase (EC 1.1.1.60), encoded by Lelliottia_amnigena_S30_bc30__testmultiplegenomes.RAST.CDS.2793.
- H2O + NAD + Glycolaldehyde -> NADH + 2 H+ + Glycolate in the cytosol_0. glycolaldehyde:NAD+ oxidoreductase (EC 1.2.1.21), encoded by Lelliottia_amnigena_S30_bc30__testmultiplegenomes.RAST.CDS.4721.
- H2O + 10-Formyltetrahydrofolate -> Formate + H+ + Tetrahydrofolate in the cytosol_0. 10-Formyltetrahydrofolate amidohydrolase (EC 3.5.1.10), encoded by Lelliottia_amnigena_S30_bc30__testmultiplegenomes.RAST.CDS.4239.
- NAD + Formate -> NADH + CO2 in the cytosol_0. Formate:NAD+ oxidoreductase (EC 1.17.1.9, 1.2.1.2), encoded by (Lelliottia_amnigena_S30_bc30__testmultiplegenomes.RAST.CDS.4519 or Lelliottia_amnigena_S30_bc30__testmultiplegenomes.RAST.CDS.297) or Lelliottia_amnigena_S30_bc30__testmultiplegenomes.RAST.CDS.2211 or (Lelliottia_amnigena_S30_bc30__testmultiplegenomes.RAST.CDS.4516 or Lelliottia_amnigena_S30_bc30__testmultiplegenomes.RAST.CDS.4517) or Lelliottia_amnigena_S30_bc30__testmultiplegenomes.RAST.CDS.4198 or (Lelliottia_amnigena_S30_bc30__testmultiplegenomes.RAST.CDS.299 or Lelliottia_amnigena_S30_bc30__testmultiplegenomes.RAST.CDS.2214 or Lelliottia_amnigena_S30_bc30__testmultiplegenomes.RAST.CDS.2213 or Lelliottia_amnigena_S30_bc30__testmultiplegenomes.RAST.CDS.300) or (Lelliottia_amnigena_S30_bc30__testmultiplegenomes.RAST.CDS.298 or Lelliottia_amnigena_S30_bc30__testmultiplegenomes.RAST.CDS.4518) or Lelliottia_amnigena_S30_bc30__testmultiplegenomes.RAST.CDS.2212.
- H2O + 2-Phosphoglycolate -> Phosphate + Glycolate in the cytosol_0. 2-Phosphoglycolate phosphohydrolase (EC 3.1.3.18), encoded by Lelliottia_amnigena_S30_bc30__testmultiplegenomes.RAST.CDS.2540.

Subsystem: Glyoxylate and dicarboxylate metabolism